D-ribose degradation in Pseudoduganella armeniaca

Class: Carbohydrate metabolism. Proteins placed by automatic annotation (unreviewed entries).

Sub-pathway: D-ribose 5-phosphate from beta-D-ribopyranose
Step 1 of 2: D-ribose pyranase (EC 5.4.99.62). Genes: rbsD (C9I28_19245, A0A2R4CDI9)
  beta-D-ribopyranose = beta-D-ribofuranose [RHEA:25432]
Step 2 of 2: ribokinase (EC 2.7.1.15). Genes: rbsK (C9I28_19250, A0A2R4CD20)
  D-ribose + ATP = D-ribose 5-phosphate + ADP + H(+) [RHEA:13697]
